A KEGG organism pathway
Organism: Polistes fuscatus (common paper wasp) (Eukaryotes > Animals > Insects > Hymenoptera)
The steps and any description are KEGG's general ones. This genome's genes are matched to them by orthology.

Reactions:
1D-myo-Inositol 3-phosphate => myo-Inositol. 1D-myo-Inositol 3-phosphate + H2O <=> myo-Inositol + Orthophosphate (R01187, EC 3.1.3.25). Catalysed by myo-inositol-1(or 4)-monophosphatase: 122519876, 122519877, 122519878, 122524136.
myo-Inositol + CDP-diacylglycerol => 1-Phosphatidyl-D-myo-inositol. CDP-diacylglycerol + myo-Inositol <=> CMP + 1-Phosphatidyl-D-myo-inositol (R01802, EC 2.7.8.11). Catalysed by CDP-diacylglycerol--inositol 3-phosphatidyltransferase: Pis (122520234).
1-Phosphatidyl-D-myo-inositol => 1,2-Diacyl-sn-glycerol + Inositol 1-phosphate. 1-Phosphatidyl-D-myo-inositol + H2O <=> Inositol 1-phosphate + 1,2-Diacyl-sn-glycerol (R03332, EC 3.1.4.11). Catalysed by phosphatidylinositol phospholipase C, gamma-1: sl (122519752); phosphatidylinositol phospholipase C, beta: norpA (122521527), Plc21C (122522444), 122523343; phosphatidylinositol phospholipase C, epsilon: 122517417.
Inositol 1-phosphate => myo-Inositol. Inositol 1-phosphate + H2O <=> myo-Inositol + Orthophosphate (R01185, EC 3.1.3.25). Catalysed by myo-inositol-1(or 4)-monophosphatase: 122519876, 122519877, 122519878, 122524136.
1,2-Diacyl-sn-glycerol => Phosphatidate. ATP + 1,2-Diacyl-sn-glycerol <=> ADP + Phosphatidate (R02240, EC 2.7.1.107). Catalysed by diacylglycerol kinase (ATP): rdgA (122513297), Dgkepsilon (122516399), 122521312, Dgk (122522581).
Phosphatidate => CDP-diacylglycerol. CTP + Phosphatidate <=> Diphosphate + CDP-diacylglycerol (R01799, EC 2.7.7.41). Catalysed by phosphatidate cytidylyltransferase: Cds (122525301).
1-Phosphatidyl-D-myo-inositol => 1-Phosphatidyl-1D-myo-inositol 4-phosphate. ATP + 1-Phosphatidyl-D-myo-inositol <=> ADP + 1-Phosphatidyl-1D-myo-inositol 4-phosphate (R03361, EC 2.7.1.67). Catalysed by phosphatidylinositol 4-kinase A: Pi4KIIIalpha (122517757); phosphatidylinositol 4-kinase type 2: Pi4KIIalpha (122513480); phosphatidylinositol 4-kinase B: fwd (122516899).
1-Phosphatidyl-1D-myo-inositol 4-phosphate => 1-Phosphatidyl-D-myo-inositol 4,5-bisphosphate. ATP + 1-Phosphatidyl-1D-myo-inositol 4-phosphate <=> ADP + 1-Phosphatidyl-D-myo-inositol 4,5-bisphosphate (R03469, EC 2.7.1.68). Catalysed by 1-phosphatidylinositol-4-phosphate 5-kinase: PIP5K59B (122525168).
1-Phosphatidyl-D-myo-inositol 4,5-bisphosphate => D-myo-Inositol 1,4,5-trisphosphate + 1,2-Diacyl-sn-glycerol. 1-Phosphatidyl-D-myo-inositol 4,5-bisphosphate + H2O <=> D-myo-Inositol 1,4,5-trisphosphate + 1,2-Diacyl-sn-glycerol (R03435, EC 3.1.4.11). Catalysed by phosphatidylinositol phospholipase C, gamma-1: sl; phosphatidylinositol phospholipase C, beta: norpA, Plc21C, 122523343; phosphatidylinositol phospholipase C, epsilon: 122517417.
D-myo-Inositol 1,4,5-trisphosphate => 1D-myo-Inositol 1,4-bisphosphate. D-myo-Inositol 1,4,5-trisphosphate + H2O <=> 1D-myo-Inositol 1,4-bisphosphate + Orthophosphate (R03394, EC 3.1.3.56). Catalysed by inositol polyphosphate 5-phosphatase INPP5A: 5PtaseI (122526192).
1D-myo-Inositol 1,4-bisphosphate => myo-Inositol 4-phosphate. 1D-myo-Inositol 1,3,4-trisphosphate + H2O <=> D-myo-Inositol 3,4-bisphosphate + Orthophosphate (R03427, EC 3.1.3.57). Catalysed by inositol polyphosphate 1-phosphatase: Ipp (122521473).
myo-Inositol 4-phosphate => myo-Inositol. myo-Inositol 4-phosphate + H2O <=> myo-Inositol + Orthophosphate (R01186, EC 3.1.3.25). Catalysed by myo-inositol-1(or 4)-monophosphatase: 122519876, 122519877, 122519878, 122524136.
D-myo-Inositol 1,4,5-trisphosphate => 1D-myo-Inositol 1,3,4,5-tetrakisphosphate. ATP + D-myo-Inositol 1,4,5-trisphosphate <=> ADP + 1D-myo-Inositol 1,3,4,5-tetrakisphosphate (R03433, EC 2.7.1.127). Catalysed by 1D-myo-inositol-triphosphate 3-kinase: IP3K2 (122516040), IP3K1 (122517768).
1D-myo-Inositol 1,3,4,5-tetrakisphosphate => 1D-myo-Inositol 1,3,4-trisphosphate. 1D-myo-Inositol 1,3,4,5-tetrakisphosphate + H2O <=> 1D-myo-Inositol 1,3,4-trisphosphate + Orthophosphate (R03430, EC 3.1.3.56). Catalysed by inositol polyphosphate 5-phosphatase INPP5A: 5PtaseI.
1D-myo-Inositol 1,3,4-trisphosphate => D-myo-Inositol 3,4-bisphosphate. 1D-myo-Inositol 1,4-bisphosphate + H2O <=> myo-Inositol 4-phosphate + Orthophosphate (R03393, EC 3.1.3.57). Catalysed by inositol polyphosphate 1-phosphatase: Ipp.
1D-myo-Inositol 1,3,4-trisphosphate => 1D-myo-Inositol 1,3,4,6-tetrakisphosphate. ATP + 1D-myo-Inositol 1,3,4-trisphosphate <=> ADP + 1D-myo-Inositol 1,3,4,6-tetrakisphosphate (R03429, EC 2.7.1.159). Catalysed by inositol-1,3,4-trisphosphate 5/6-kinase / inositol-tetrakisphosphate 1-kinase: 122520621.
1D-myo-Inositol 1,3,4,6-tetrakisphosphate => 1D-myo-Inositol 1,3,4,5,6-pentakisphosphate. ATP + 1D-myo-Inositol 1,3,4,6-tetrakisphosphate <=> ADP + 1D-myo-Inositol 1,3,4,5,6-pentakisphosphate (R03478, EC 2.7.1.140). Catalysed by inositol-polyphosphate multikinase: Ipk2 (122516496).
1D-myo-Inositol 1,3,4,5,6-pentakisphosphate => Phytic acid. Phytic acid + ADP <=> 1D-myo-Inositol 1,3,4,5,6-pentakisphosphate + ATP (R05202, EC 2.7.1.158). Catalysed by inositol-pentakisphosphate 2-kinase: Ipk1 (122525500).
Phytic acid => 1-Diphosinositol pentakisphosphate. ATP + Phytic acid <=> ADP + 1-Diphosinositol pentakisphosphate (R05799, EC 2.7.4.24). Catalysed by inositol-hexakisphosphate/diphosphoinositol-pentakisphosphate 1-kinase: l(1)G0196 (122514343).
1-Diphosinositol pentakisphosphate => 1D-myo-Inositol 1,5-bis(diphosphate) 2,3,4,6-tetrakisphosphate. ATP + 1-Diphosinositol pentakisphosphate <=> ADP + 1D-myo-Inositol 1,5-bis(diphosphate) 2,3,4,6-tetrakisphosphate (R10548, EC 2.7.4.21). Catalysed by inositol-hexakisphosphate 5-kinase: Ip6k (122519786).
Phytic acid => 5-PP-InsP5. ATP + Phytic acid <=> ADP + 5-PP-InsP5 (R09087, EC 2.7.4.21). Catalysed by inositol-hexakisphosphate 5-kinase: Ip6k.
5-PP-InsP5 => 1D-myo-Inositol 1,5-bis(diphosphate) 2,3,4,6-tetrakisphosphate. ATP + 5-PP-InsP5 <=> ADP + 1D-myo-Inositol 1,5-bis(diphosphate) 2,3,4,6-tetrakisphosphate (R08964, EC 2.7.4.24). Catalysed by inositol-hexakisphosphate/diphosphoinositol-pentakisphosphate 1-kinase: l(1)G0196.
1D-myo-Inositol 1,3,4-trisphosphate => D-myo-Inositol 1,3-bisphosphate. 1D-myo-Inositol 1,3,4-trisphosphate + H2O <=> D-myo-Inositol 1,3-bisphosphate + Orthophosphate (R10950, EC 3.1.3.66). Catalysed by inositol polyphosphate-4-phosphatase: 122523934.
1D-myo-Inositol 1,3,4,5-tetrakisphosphate => 1D-myo-Inositol 1,3,4,5,6-pentakisphosphate. ATP + 1D-myo-Inositol 1,3,4,5-tetrakisphosphate <=> ADP + 1D-myo-Inositol 1,3,4,5,6-pentakisphosphate (R10953, EC 2.7.1.151). Catalysed by inositol-polyphosphate multikinase: Ipk2.
D-myo-Inositol 1,4,5-trisphosphate => 1D-myo-Inositol 1,4,5,6-tetrakisphosphate. ATP + D-myo-Inositol 1,4,5-trisphosphate <=> ADP + 1D-myo-Inositol 1,4,5,6-tetrakisphosphate (R05800, EC 2.7.1.151). Catalysed by inositol-polyphosphate multikinase: Ipk2.
1D-myo-Inositol 1,4,5,6-tetrakisphosphate => 1D-myo-Inositol 1,3,4,5,6-pentakisphosphate. ATP + 1D-myo-Inositol 1,4,5,6-tetrakisphosphate <=> ADP + 1D-myo-Inositol 1,3,4,5,6-pentakisphosphate (R05801, EC 2.7.1.151). Catalysed by inositol-polyphosphate multikinase: Ipk2.
1-Phosphatidyl-D-myo-inositol 4,5-bisphosphate => 1-Phosphatidyl-1D-myo-inositol 4-phosphate. 1-Phosphatidyl-D-myo-inositol 4,5-bisphosphate + H2O <=> 1-Phosphatidyl-1D-myo-inositol 4-phosphate + Orthophosphate (R04404, EC 3.1.3.36). Catalysed by inositol polyphosphate 5-phosphatase INPP5B/F: Ocrl (122513888); inositol polyphosphate 5-phosphatase INPP5E: INPP5E (122517094); synaptojanin: Synj (122519934).
1-Phosphatidyl-1D-myo-inositol 4-phosphate => 1-Phosphatidyl-1D-myo-inositol 3,4-bisphosphate. ATP + 1-Phosphatidyl-1D-myo-inositol 4-phosphate <=> ADP + 1-Phosphatidyl-1D-myo-inositol 3,4-bisphosphate (R05795, EC 2.7.1.154). Catalysed by phosphatidylinositol-4-phosphate 3-kinase: Pi3K68D (122524077); phosphoinositide-3-kinase regulatory subunit alpha/beta/delta: Pi3K21B (122514468).
1-Phosphatidyl-1D-myo-inositol 3,4-bisphosphate => 1-Phosphatidyl-1D-myo-inositol 3-phosphate. D-myo-Inositol 3,4-bisphosphate + H2O <=> 1D-myo-Inositol 3-phosphate + Orthophosphate (R04372, EC 3.1.3.66). Catalysed by inositol polyphosphate-4-phosphatase: 122523934.
1-Phosphatidyl-1D-myo-inositol 3-phosphate => 1-Phosphatidyl-D-myo-inositol. 1-Phosphatidyl-1D-myo-inositol 3-phosphate + H2O <=> 1-Phosphatidyl-D-myo-inositol + Orthophosphate (R03363, EC 3.1.3.67). Catalysed by phosphatidylinositol-3,4,5-trisphosphate 3-phosphatase and dual-specificity protein phosphatase PTEN: Pten (122525351).
1-Phosphatidyl-D-myo-inositol => 1-Phosphatidyl-1D-myo-inositol 3-phosphate. ATP + 1-Phosphatidyl-D-myo-inositol <=> ADP + 1-Phosphatidyl-1D-myo-inositol 3-phosphate (R03362, EC 2.7.1.137, 2.7.1.154). Catalysed by phosphatidylinositol 3-kinase: Pi3K59F (122519039); phosphatidylinositol-4-phosphate 3-kinase: Pi3K68D; phosphoinositide-3-kinase regulatory subunit alpha/beta/delta: Pi3K21B.
1-Phosphatidyl-1D-myo-inositol 3-phosphate => 1-Phosphatidyl-1D-myo-inositol 3,5-bisphosphate. ATP + 1-Phosphatidyl-1D-myo-inositol 3-phosphate <=> ADP + 1-Phosphatidyl-1D-myo-inositol 3,5-bisphosphate (R05802, EC 2.7.1.150). Catalysed by 1-phosphatidylinositol-3-phosphate 5-kinase: fab1 (122513732).
1-Phosphatidyl-1D-myo-inositol 3,5-bisphosphate => 1-Phosphatidyl-1D-myo-inositol 5-phosphate. 1-Phosphatidyl-1D-myo-inositol 3,5-bisphosphate + H2O <=> 1-Phosphatidyl-1D-myo-inositol 5-phosphate + Orthophosphate (R10928, EC 3.1.3.95). Catalysed by myotubularin-related protein 1/2: mtm (122525367); myotubularin-related protein 3/4: 122523547; myotubularin-related protein 6/7/8: Mtmr6 (122520284); myotubularin-related protein 14: EDTP (122520244).
1-Phosphatidyl-1D-myo-inositol 5-phosphate => 1-Phosphatidyl-D-myo-inositol 4,5-bisphosphate. ATP + 1-Phosphatidyl-1D-myo-inositol 5-phosphate <=> ADP + 1-Phosphatidyl-D-myo-inositol 4,5-bisphosphate (R05803, EC 2.7.1.149). Catalysed by 1-phosphatidylinositol-5-phosphate 4-kinase: PIP4K (122526295).
1-Phosphatidyl-D-myo-inositol 4,5-bisphosphate => Phosphatidylinositol-3,4,5-trisphosphate. ATP + 1-Phosphatidyl-D-myo-inositol 4,5-bisphosphate <=> ADP + Phosphatidylinositol-3,4,5-trisphosphate (R04545, EC 2.7.1.153). Catalysed by phosphatidylinositol-4,5-bisphosphate 3-kinase catalytic subunit alpha/beta/delta: Pi3K92E (122523938); phosphoinositide-3-kinase regulatory subunit alpha/beta/delta: Pi3K21B.
Phosphatidylinositol-3,4,5-trisphosphate => 1-Phosphatidyl-D-myo-inositol 4,5-bisphosphate. Phosphatidylinositol-3,4,5-trisphosphate + H2O <=> 1-Phosphatidyl-D-myo-inositol 4,5-bisphosphate + Orthophosphate (R04513, EC 3.1.3.67). Catalysed by phosphatidylinositol-3,4,5-trisphosphate 3-phosphatase and dual-specificity protein phosphatase PTEN: Pten.
1-Phosphatidyl-D-myo-inositol 4,5-bisphosphate => 1-Phosphatidyl-1D-myo-inositol 5-phosphate. 1-Phosphatidyl-D-myo-inositol 4,5-bisphosphate + H2O <=> 1-Phosphatidyl-1D-myo-inositol 5-phosphate + Orthophosphate (R08981, EC 3.1.3.78). Catalysed by phosphatidylinositol-4,5-bisphosphate 4-phosphatase: 122519801.
Phosphatidylinositol-3,4,5-trisphosphate => 1-Phosphatidyl-1D-myo-inositol 3,4-bisphosphate. Phosphatidylinositol-3,4,5-trisphosphate + H2O <=> 1-Phosphatidyl-1D-myo-inositol 3,4-bisphosphate + Orthophosphate (R09827, EC 3.1.3.36). Catalysed by inositol polyphosphate 5-phosphatase INPP5B/F: Ocrl; inositol polyphosphate 5-phosphatase INPP5E: INPP5E; synaptojanin: Synj.
1-Phosphatidyl-1D-myo-inositol 4-phosphate => 1,2-Diacyl-sn-glycerol + 1D-myo-Inositol 1,4-bisphosphate. 1-Phosphatidyl-1D-myo-inositol 4-phosphate + H2O <=> 1D-myo-Inositol 1,4-bisphosphate + 1,2-Diacyl-sn-glycerol (R10952, EC 3.1.4.11). Catalysed by phosphatidylinositol phospholipase C, gamma-1: sl; phosphatidylinositol phospholipase C, beta: norpA, Plc21C, 122523343; phosphatidylinositol phospholipase C, epsilon: 122517417.
1-Phosphatidyl-1D-myo-inositol 4-phosphate => 1-Phosphatidyl-D-myo-inositol. 1-Phosphatidyl-1D-myo-inositol 4-phosphate + H2O <=> 1-Phosphatidyl-D-myo-inositol + Orthophosphate (R11680, EC 3.1.3.-). Catalysed by phosphatidylinositol 4-phosphatase: Sac1 (122523444); phosphatidylinositol 4-phosphatase: sp3 (122524659).
1-Phosphatidyl-D-myo-inositol => 1-Phosphatidyl-1D-myo-inositol 5-phosphate. ATP + 1-Phosphatidyl-D-myo-inositol <=> ADP + 1-Phosphatidyl-1D-myo-inositol 5-phosphate (R10951, EC 2.7.1.150). Catalysed by 1-phosphatidylinositol-3-phosphate 5-kinase: fab1.

Other genes on the map:
122518758: putative inositol monophosphatase 3 isoform X1 [K15759; EC 3.1.3.7]
Itpr (122518409): inositol 1,4,5-trisphosphate receptor isoform X1 [K04958]
Pkc53E (122513518): protein kinase C, brain isozyme isoform X1 [K02677; EC 2.7.11.13]

Compounds on the reference map, across all species:
Calcium cation; myo-Inositol; CDP-diacylglycerol; Phosphatidate; 1,2-Diacyl-sn-glycerol; Inositol 1-phosphate; 1-Phosphatidyl-D-myo-inositol; Phytic acid; 1D-myo-Inositol 1,4-bisphosphate; 1D-myo-Inositol 1,3,4-trisphosphate; D-myo-Inositol 1,4,5-trisphosphate; 1D-myo-Inositol 1,3,4,5-tetrakisphosphate; 1-Phosphatidyl-1D-myo-inositol 4-phosphate; 1D-myo-Inositol 1,3,4,5,6-pentakisphosphate; myo-Inositol 4-phosphate; 1D-myo-Inositol 3-phosphate; D-myo-Inositol 1,3-bisphosphate; D-myo-Inositol 3,4-bisphosphate; 1D-myo-Inositol 1,3,4,6-tetrakisphosphate; 1-Phosphatidyl-1D-myo-inositol 3-phosphate; 1-Phosphatidyl-D-myo-inositol 4,5-bisphosphate; Phosphatidylinositol-3,4,5-trisphosphate; 1-Diphosinositol pentakisphosphate; 5-PP-InsP5; 1-Phosphatidyl-1D-myo-inositol 3,4-bisphosphate; 1D-myo-Inositol 1,4,5,6-tetrakisphosphate; 1-Phosphatidyl-1D-myo-inositol 3,5-bisphosphate; 1-Phosphatidyl-1D-myo-inositol 5-phosphate; 1D-myo-Inositol 1,5-bis(diphosphate) 2,3,4,6-tetrakisphosphate

This pathway is Phosphatidylinositol signaling system - Polistes fuscatus (common paper wasp).
KEGG pathway pfuc04070
Class: Environmental Information Processing > Signal transduction

Related pathways:
Endocytosis
